One subsystem of 2598458.3 (emmamglass/ProbioticsAndWomensHealth), a genome-scale metabolic model of Cohnella cholangitidis: 14 reactions and 48 genes.
The model file names no subsystems; reactions are grouped by the subsystem or pathway that their identifiers have in BiGG, VMH, KEGG or MetaCyc, so a group may be only a fragment of its pathway.
Identifiers like noa:BKM31_32915 are KEGG genes, often of other species, which seem to stand in for this genome's matching genes.

reaction | equation | compartment | EC | gene rule | PMID
D-Glucoside glucohydrolase | D-Glucoside + H2O ⇌ D-Glucose + ROH | cytosol | 3.2.1.21 | noa:BKM31_32915 or coh:EAV92_13095 or csr:Cspa_c47760 or pbk:Back11_43170 or plut:EI981_16815 or pjd:Pjdr2_1931 or coh:EAV92_14670 or pbk:Back11_32290 or pjd:Pjdr2_1850 or pfla:Pflav_048140 or now:GBF35_11770 or mfol:DXT68_14260 or coh:EAV92_14335 or bacq:DOE78_20185 or hor:Hore_04180 or cfus:CYFUS_002380 or pta:HPL003_21835 or lpk:LACPI_0678 or cohn:KCTCHS21_59140 | -
Alpha,Alpha-Trehalase (Vacuolar) | TRHL + H2O ⇌ 2 D-Glucose | cytosol | 3.2.1.28 | zga:ZOBELLIA_239 | -
Cellobiose Glucohydrolase | CELB + H2O ⇌ 2 beta-D-Glucose | cytosol | 3.2.1.21 | noa:BKM31_32915 or coh:EAV92_13095 or csr:Cspa_c47760 or pbk:Back11_43170 or plut:EI981_16815 or pjd:Pjdr2_1931 or coh:EAV92_14670 or pbk:Back11_32290 or pjd:Pjdr2_1850 or pfla:Pflav_048140 or now:GBF35_11770 or mfol:DXT68_14260 or coh:EAV92_14335 or bacq:DOE78_20185 or hor:Hore_04180 or cfus:CYFUS_002380 or pta:HPL003_21835 or lpk:LACPI_0678 or cohn:KCTCHS21_59140 | -
Isomaltose 6-alpha-D-glucanohydrolase | Brachiose + H2O ⇌ beta-D-Glucose + ALPHA-D-GLUCOSE | cytosol | 3.2.1.10 | gmc:GY4MC1_3237 | -
Cellobiose:Phosphate Alpha-D-Glucosyltransferase | Glucose-1-phosphate + beta-D-Glucose → Phosphate + beta-Cellobiose | cytosol | 2.4.1.20 | pbd:PBOR_28850 | -
maltose glucohydrolase | Maltose + H2O ⇌ 2 ALPHA-D-GLUCOSE | cytosol | 3.2.1.20 | cay:CEA_G2898 or lan:Lacal_0669 or coh:EAV92_13545 or dtx:ATSB10_00570 or dco:SAMEA4475696_1400 or pdh:B9T62_34855 or hba:Hbal_2466 or saca:FFV09_16835 | -
R06088 | H2O + Sucrose ⇌ ALPHA-D-GLUCOSE + FRUCTOSE | cytosol | 3.2.1.20, 3.2.1.26, 3.2.1.48 | cay:CEA_G2898 or lan:Lacal_0669 or coh:EAV92_13545 or dtx:ATSB10_00570 or dco:SAMEA4475696_1400 or pdh:B9T62_34855 or hba:Hbal_2466 or egv:EGCR1_17950 or kpj:N559_3834 or saca:FFV09_16835 | -
Hexokinase | FRUCTOSE + ATP ⇌ ADP + H+ + 6-O-phosphonato-beta-D-fructofuranose | cytosol | 2.7.1.1, 2.7.1.4 | cohn:KCTCHS21_52020 or pof:GS400_07140 or plut:EI981_18625 | -
Adenosine Diphosphate Glucose Pyrophosphorylase | Glucose-1-phosphate + ATP → ADPglucose + PPi | cytosol | 2.7.7.27 | cohn:KCTCHS21_24320 or cohn:KCTCHS21_24330 | -
UDP glucuronic epimerase | UDPglucuronate ⇌ UDPgalacturonate | cytosol | 5.1.3.6 | deo:CAY53_10930 | -
1,4-alpha-D-Glucan:orthophosphate alpha-D-glucosyltransferase | Amylose + Glucose-1-phosphate ⇌ Phosphate + Starch | cytosol | 2.4.1.1 | pfu:PF1108 or theu:HPC62_18380 or cazo:G3A45_08005 or paeh:H70357_10230 or paef:R50345_09135 | -
beta-D-Glucose 1-phosphate 1,6-phosphomutase | beta-D-Glucose 1-phosphate ⇌ beta-D-Glucose 6-phosphate | cytosol | 5.4.2.6 | bthv:CQJ30_16645 or hyh:D3Y59_03925 or hyd:PK28_10660 | -
Udp-Glucuronate Decarboxylase | H+ + UDPglucuronate → UDP-xylose + CO2 | cytosol | 4.1.1.35 | pbv:AR543_01970 or pbk:Back11_31860 | -
Beta-Fructofuranosidase | 6-Phosphosucrose + H2O ⇌ D-glucose-6-phosphate + D-Fructose | cytosol | 3.2.1.26 | egv:EGCR1_17950 or kpj:N559_3834 | -

Genes: noa:BKM31_32915, coh:EAV92_13095, csr:Cspa_c47760, pbk:Back11_43170, plut:EI981_16815, pjd:Pjdr2_1931, coh:EAV92_14670, pbk:Back11_32290, pjd:Pjdr2_1850, pfla:Pflav_048140, now:GBF35_11770, mfol:DXT68_14260, coh:EAV92_14335, bacq:DOE78_20185, hor:Hore_04180, cfus:CYFUS_002380, pta:HPL003_21835, lpk:LACPI_0678, cohn:KCTCHS21_59140, cohn:KCTCHS21_24320, cohn:KCTCHS21_24330, cohn:KCTCHS21_52020, pof:GS400_07140, plut:EI981_18625, cay:CEA_G2898, lan:Lacal_0669, coh:EAV92_13545, dtx:ATSB10_00570, dco:SAMEA4475696_1400, pdh:B9T62_34855, hba:Hbal_2466, saca:FFV09_16835, egv:EGCR1_17950, kpj:N559_3834, deo:CAY53_10930, pfu:PF1108, theu:HPC62_18380, cazo:G3A45_08005, paeh:H70357_10230, paef:R50345_09135, zga:ZOBELLIA_239, gmc:GY4MC1_3237, bthv:CQJ30_16645, hyh:D3Y59_03925, hyd:PK28_10660, pbv:AR543_01970, pbk:Back11_31860, pbd:PBOR_28850

Subsystem: Starch and sucrose metabolism